Pimeloyl-CoA biosynthesis in Candidatus Sulfobium mesophilum

Class: Metabolic intermediate metabolism. Proteins placed by automatic annotation (unreviewed entries).

Sub-pathway: pimeloyl-CoA from pimelate
Step 1 of 1: 6-carboxyhexanoate--CoA ligase (EC 6.2.1.14). Genes: bioW (NBG4_470011, A0A2U3QIM5)
  heptanedioate + ATP + CoA = 6-carboxyhexanoyl-CoA + AMP + diphosphate [RHEA:14781]
